# Fatty acid biosynthesis - Thalassovivens spotae
KEGG pathway tspo00061
Organism: Thalassovivens spotae (Prokaryotes > Bacteria > Alphaproteobacteria > Thalassovivens)
Projected from a reference pathway through KEGG orthologs, so not all of it need apply to this organism.
Only part of this genome's gene assignments is listed here.
Class: Metabolism > Lipid metabolism

## Reactions
Acetyl-[acyl-carrier protein] + Malonyl-[acyl-carrier protein] => Acetoacetyl-[acp]. Acetyl-[acyl-carrier protein] + Malonyl-[acyl-carrier protein] <=> Acetoacetyl-[acp] + CO2 + Acyl-carrier protein (R04355, EC 2.3.1.179, 2.3.1.41). Catalysed by 3-oxoacyl-[acyl-carrier-protein] synthase I: fabB (UM181_11420); 3-oxoacyl-[acyl-carrier-protein] synthase II: fabF (UM181_14690).
(3R)-3-Hydroxybutanoyl-[acyl-carrier protein] <=> But-2-enoyl-[acyl-carrier protein]. (3R)-3-Hydroxybutanoyl-[acyl-carrier protein] <=> But-2-enoyl-[acyl-carrier protein] + H2O (R04428, EC 4.2.1.59). Catalysed by 3-hydroxyacyl-[acyl-carrier protein] dehydratase / trans-2-decenoyl-[acyl-carrier protein] isomerase: fabA (UM181_11415).
Butyryl-[acp] + Malonyl-[acyl-carrier protein] => 3-Oxohexanoyl-[acp]. Butyryl-[acp] + Malonyl-[acyl-carrier protein] <=> 3-Oxohexanoyl-[acp] + CO2 + Acyl-carrier protein (R04952, EC 2.3.1.179, 2.3.1.41). Catalysed by 3-oxoacyl-[acyl-carrier-protein] synthase I: fabB; 3-oxoacyl-[acyl-carrier-protein] synthase II: fabF.
(3R)-3-Hydroxyhexanoyl-[acyl-carrier protein] <=> trans-Hex-2-enoyl-[acp]. (3R)-3-Hydroxyhexanoyl-[acyl-carrier protein] <=> trans-Hex-2-enoyl-[acp] + H2O (R04954, EC 4.2.1.59). Catalysed by 3-hydroxyacyl-[acyl-carrier protein] dehydratase / trans-2-decenoyl-[acyl-carrier protein] isomerase: fabA.
Hexanoyl-[acp] + Malonyl-[acyl-carrier protein] => 3-Oxooctanoyl-[acp]. Hexanoyl-[acp] + Malonyl-[acyl-carrier protein] <=> 3-Oxooctanoyl-[acp] + CO2 + Acyl-carrier protein (R04957, EC 2.3.1.179, 2.3.1.41). Catalysed by 3-oxoacyl-[acyl-carrier-protein] synthase I: fabB; 3-oxoacyl-[acyl-carrier-protein] synthase II: fabF.
(3R)-3-Hydroxyoctanoyl-[acyl-carrier protein] <=> trans-Oct-2-enoyl-[acp]. (3R)-3-Hydroxyoctanoyl-[acyl-carrier protein] <=> trans-Oct-2-enoyl-[acp] + H2O (R04537, EC 4.2.1.59). Catalysed by 3-hydroxyacyl-[acyl-carrier protein] dehydratase / trans-2-decenoyl-[acyl-carrier protein] isomerase: fabA.
Octanoyl-[acp] + Malonyl-[acyl-carrier protein] => 3-Oxodecanoyl-[acp]. Octanoyl-[acp] + Malonyl-[acyl-carrier protein] <=> 3-Oxodecanoyl-[acp] + CO2 + Acyl-carrier protein (R04960, EC 2.3.1.179, 2.3.1.41). Catalysed by 3-oxoacyl-[acyl-carrier-protein] synthase I: fabB; 3-oxoacyl-[acyl-carrier-protein] synthase II: fabF.
(3R)-3-Hydroxydecanoyl-[acyl-carrier protein] <=> trans-Dec-2-enoyl-[acp]. (3R)-3-Hydroxydecanoyl-[acyl-carrier protein] <=> trans-Dec-2-enoyl-[acp] + H2O (R04535, EC 4.2.1.59). Catalysed by 3-hydroxyacyl-[acyl-carrier protein] dehydratase / trans-2-decenoyl-[acyl-carrier protein] isomerase: fabA.
Decanoyl-[acp] + Malonyl-[acyl-carrier protein] => 3-Oxododecanoyl-[acp]. Decanoyl-[acp] + Malonyl-[acyl-carrier protein] <=> 3-Oxododecanoyl-[acp] + CO2 + Acyl-carrier protein (R04963, EC 2.3.1.179, 2.3.1.41). Catalysed by 3-oxoacyl-[acyl-carrier-protein] synthase I: fabB; 3-oxoacyl-[acyl-carrier-protein] synthase II: fabF.
(3R)-3-Hydroxydodecanoyl-[acyl-carrier protein] <=> trans-Dodec-2-enoyl-[acp]. (3R)-3-Hydroxydodecanoyl-[acyl-carrier protein] <=> trans-Dodec-2-enoyl-[acp] + H2O (R04965, EC 4.2.1.59). Catalysed by 3-hydroxyacyl-[acyl-carrier protein] dehydratase / trans-2-decenoyl-[acyl-carrier protein] isomerase: fabA.
Dodecanoyl-[acyl-carrier protein] + Malonyl-[acyl-carrier protein] => 3-Oxotetradecanoyl-[acp]. Dodecanoyl-[acyl-carrier protein] + Malonyl-[acyl-carrier protein] <=> 3-Oxotetradecanoyl-[acp] + CO2 + Acyl-carrier protein (R04726, EC 2.3.1.179, 2.3.1.41). Catalysed by 3-oxoacyl-[acyl-carrier-protein] synthase I: fabB; 3-oxoacyl-[acyl-carrier-protein] synthase II: fabF.
(3R)-3-Hydroxytetradecanoyl-[acyl-carrier protein] <=> trans-Tetradec-2-enoyl-[acp]. (3R)-3-Hydroxytetradecanoyl-[acyl-carrier protein] <=> trans-Tetradec-2-enoyl-[acp] + H2O (R04568, EC 4.2.1.59). Catalysed by 3-hydroxyacyl-[acyl-carrier protein] dehydratase / trans-2-decenoyl-[acyl-carrier protein] isomerase: fabA.
Tetradecanoyl-[acp] + Malonyl-[acyl-carrier protein] => 3-Oxohexadecanoyl-[acp]. Tetradecanoyl-[acp] + Malonyl-[acyl-carrier protein] <=> 3-Oxohexadecanoyl-[acp] + CO2 + Acyl-carrier protein (R04968, EC 2.3.1.179, 2.3.1.41). Catalysed by 3-oxoacyl-[acyl-carrier-protein] synthase I: fabB; 3-oxoacyl-[acyl-carrier-protein] synthase II: fabF.
(3R)-3-Hydroxypalmitoyl-[acyl-carrier protein] <=> trans-Hexadec-2-enoyl-[acp]. (3R)-3-Hydroxypalmitoyl-[acyl-carrier protein] <=> trans-Hexadec-2-enoyl-[acp] + H2O (R04544, EC 4.2.1.59). Catalysed by 3-hydroxyacyl-[acyl-carrier protein] dehydratase / trans-2-decenoyl-[acyl-carrier protein] isomerase: fabA.
Acetyl-CoA <=> Malonyl-CoA. ATP + Acetyl-CoA + HCO3- <=> ADP + Orthophosphate + Malonyl-CoA (R00742, EC 6.4.1.2). Catalysed by acetyl-CoA carboxylase, biotin carboxylase subunit: accC (UM181_13670); acetyl-CoA carboxylase carboxyl transferase subunit beta: accD (UM181_03190).
Acyl-[acyl-carrier protein] + Malonyl-[acyl-carrier protein] => 3-Oxoacyl-[acyl-carrier protein]. Acyl-[acyl-carrier protein] + Malonyl-[acyl-carrier protein] <=> 3-Oxoacyl-[acyl-carrier protein] + CO2 + Acyl-carrier protein (R02768, EC 2.3.1.179, 2.3.1.41). Catalysed by 3-oxoacyl-[acyl-carrier-protein] synthase I: fabB; 3-oxoacyl-[acyl-carrier-protein] synthase II: fabF.
(3R)-3-Hydroxyacyl-[acyl-carrier protein] <=> trans-2,3-Dehydroacyl-[acyl-carrier protein]. (3R)-3-Hydroxyacyl-[acyl-carrier protein] <=> trans-2,3-Dehydroacyl-[acyl-carrier protein] + H2O (R10208, EC 4.2.1.59). Catalysed by 3-hydroxyacyl-[acyl-carrier protein] dehydratase / trans-2-decenoyl-[acyl-carrier protein] isomerase: fabA.
Hexadecanoyl-[acp] + Malonyl-[acyl-carrier protein] => 3-Oxostearoyl-[acp]. Hexadecanoyl-[acp] + Malonyl-[acyl-carrier protein] <=> 3-Oxostearoyl-[acp] + Acyl-carrier protein + CO2 (R07762, EC 2.3.1.179, 2.3.1.41). Catalysed by 3-oxoacyl-[acyl-carrier-protein] synthase I: fabB; 3-oxoacyl-[acyl-carrier-protein] synthase II: fabF.
trans-Dec-2-enoyl-[acp] <=> cis-Dec-3-enoyl-[acp] (R07639, EC 5.3.3.14). Catalysed by 3-hydroxyacyl-[acyl-carrier protein] dehydratase / trans-2-decenoyl-[acyl-carrier protein] isomerase: fabA.
